Organism: Nesterenkonia sphaerica. Proteins placed by automatic annotation (unreviewed entries).

Sub-pathway: S-adenosyl-L-methionine from L-methionine
Step 1 of 1: methionine adenosyltransferase (EC 2.5.1.6). Genes: metK (FEF27_02080, A0A5R9AL34)
  L-methionine + ATP + H2O = S-adenosyl-L-methionine + phosphate + diphosphate [RHEA:21080]

Pathway: S-adenosyl-L-methionine biosynthesis (amino-acid biosynthesis) in Nesterenkonia sphaerica.
